Organism: Onchocerca ochengi. Proteins placed by automatic annotation (unreviewed entries).

Member: alpha-1,3-mannosyl-glycoprotein 2-beta-N-acetylglucosaminyltransferase (EC 2.4.1.101). Genes: NOO_LOCUS944 (A0A182DZ37), NOO_LOCUS1744 (A0A182E1A9), NOO_LOCUS11034 (A0A182ESB5), NOO_LOCUS10622 (A0A3P7K001)
  N(4)-(alpha-D-Man-(1->3)-[alpha-D-Man-(1->3)-[alpha-D-Man-(1->6)]-alpha-D-Man-(1->6)]-beta-D-Man-(1->4)-beta-D-GlcNAc-(1->4)-beta-D-GlcNAc)-L-asparaginyl-[protein] (N-glucan mannose isomer 5A1,2) + UDP-N-acetyl-alpha-D-glucosamine = N(4)-{beta-D-GlcNAc-(1->2)-alpha-D-Man-(1->3)-[alpha-D-Man-(1->3)-[alpha-D-Man-(1->6)]-alpha-D-Man-(1->6)]-beta-D-Man-(1->4)-beta-D-GlcNAc-(1->4)-beta-D-GlcNAc}-L-asparaginyl-[protein] + UDP + H(+) [RHEA:11456]
Member: alpha-1,6-mannosyl-glycoprotein 2-beta-N-acetylglucosaminyltransferase (EC 2.4.1.143). Genes: NOO_LOCUS764 (A0A182DYL4)
  an N(4)-{beta-D-GlcNAc-(1->2)-alpha-D-Man-(1->3)-[alpha-D-Man-(1->6)]-beta-D-Man-(1->4)-beta-D-GlcNAc-(1->4)-beta-D-GlcNAc}-L-asparaginyl-[protein] + UDP-N-acetyl-alpha-D-glucosamine = N(4)-{beta-D-GlcNAc-(1->2)-alpha-D-Man-(1->3)-[beta-D-GlcNAc-(1->2)-alpha-D-Man-(1->6)]-beta-D-Man-(1->4)-beta-D-GlcNAc-(1->4)-beta-D-GlcNAc}-L-asparaginyl-[protein] + UDP + H(+) [RHEA:12941]
Member: UDP-N-acetylglucosamine--dolichyl-phosphate N-acetylglucosaminephosphotransferase (EC 2.7.8.15). Genes: NOO_LOCUS5121 (A0A182EAP3), NOO_LOCUS5509 (A0A3P6T535)
  a di-trans,poly-cis-dolichyl phosphate + UDP-N-acetyl-alpha-D-glucosamine = an N-acetyl-alpha-D-glucosaminyl-diphospho-di-trans,poly-cis-dolichol + UMP [RHEA:13289]
Member: alpha-1,6-mannosyl-glycoprotein 6-beta-N-acetylglucosaminyltransferase (EC 2.4.1.155). Genes: NOO_LOCUS5544 (A0A182EBV6)
  N(4)-{beta-D-GlcNAc-(1->2)-[beta-D-GlcNAc-(1->4)]-alpha-D-Man-(1->3)-[beta-D-GlcNAc-(1->2)-alpha-D-Man-(1->6)]-beta-D-Man-(1->4)-beta-D-GlcNAc-(1->4)-beta-D-GlcNAc}-L-asparaginyl-[protein] + UDP-N-acetyl-alpha-D-glucosamine = N(4)-{beta-D-GlcNAc-(1->2)-[beta-D-GlcNAc-(1->4)]-alpha-D-Man-(1->3)-[beta-D-GlcNAc-(1->2)-[beta-D-GlcNAc-(1->6)]-alpha-D-Man-(1->6)]-beta-D-Man-(1->4)-beta-D-GlcNAc-(1->4)-beta-D-GlcNAc}-L-asparaginyl-[protein] + UDP + H(+) [RHEA:16921]
Member: dolichyl-phosphate beta-D-mannosyltransferase (EC 2.4.1.83). Genes: NOO_LOCUS2386 (A0A182E333)
  a di-trans,poly-cis-dolichyl phosphate + GDP-alpha-D-mannose = a di-trans,poly-cis-dolichyl beta-D-mannosyl phosphate + GDP [RHEA:21184]
Member: dolichyl-diphosphooligosaccharide--protein glycotransferase (EC 2.4.99.18). Genes: NOO_LOCUS2349 (A0A182E2Z6), NOO_LOCUS3829 (A0A182E738)
  a di-trans,poly-cis-dolichyl diphosphooligosaccharide + L-asparaginyl-[protein] = N(4)-(oligosaccharide-(1->4)-N-acetyl-beta-D-glucosaminyl-(1->4)-N-acetyl-beta-D-glucosaminyl)-L-asparaginyl-[protein] + a di-trans,poly-cis-dolichyl diphosphate + H(+) [RHEA:22980]
Member: galactosylgalactosylxylosylprotein 3-beta-glucuronosyltransferase (EC 2.4.1.135). Genes: NOO_LOCUS2208 (A0A182E2K7), NOO_LOCUS8941 (A0A182ELF1), NOO_LOCUS11248 (A0A182ESX7), NOO_LOCUS5940 (A0A3P6SWG7)
  3-O-(beta-D-galactosyl-(1->3)-beta-D-galactosyl-(1->4)-beta-D-xylosyl)-L-seryl-[protein] + UDP-alpha-D-glucuronate = 3-O-(beta-D-GlcA-(1->3)-beta-D-Gal-(1->3)-beta-D-Gal-(1->4)-beta-D-Xyl)-L-seryl-[protein] + UDP + H(+) [RHEA:24168]
Member: GDP-Man:Man2GlcNAc2-PP-dolichol alpha-1,6-mannosyltransferase (EC 2.4.1.257); GDP-Man:Man1GlcNAc2-PP-dolichol alpha-1,3-mannosyltransferase (EC 2.4.1.132). Genes: NOO_LOCUS732 (A0A182DYI3), NOO_LOCUS4079 (A0A182E7T2)
  an alpha-D-Man-(1->3)-beta-D-Man-(1->4)-beta-D-GlcNAc-(1->4)-alpha-D-GlcNAc-diphospho-di-trans,poly-cis-dolichol + GDP-alpha-D-mannose = an alpha-D-Man-(1->3)-[alpha-D-Man-(1->6)]-beta-D-Man-(1->4)-beta-D-GlcNAc-(1->4)-alpha-D-GlcNAc-diphospho-di-trans,poly-cis-dolichol + GDP + H(+) [RHEA:29519]
  a beta-D-Man-(1->4)-beta-D-GlcNAc-(1->4)-alpha-D-GlcNAc-diphospho-di-trans,poly-cis-dolichol + GDP-alpha-D-mannose = an alpha-D-Man-(1->3)-beta-D-Man-(1->4)-beta-D-GlcNAc-(1->4)-alpha-D-GlcNAc-diphospho-di-trans,poly-cis-dolichol + GDP + H(+) [RHEA:29515]
Member: GDP-Man:Man3GlcNAc2-PP-dolichol alpha-1,2-mannosyltransferase (EC 2.4.1.131). Genes: NOO_LOCUS87 (A0A182DWR9)
  an alpha-D-Man-(1->3)-[alpha-D-Man-(1->6)]-beta-D-Man-(1->4)-beta-D-GlcNAc-(1->4)-alpha-D-GlcNAc-diphospho-di-trans,poly-cis-dolichol + 2 GDP-alpha-D-mannose = an alpha-D-Man-(1->2)-alpha-D-Man-(1->2)-alpha-D-Man-(1->3)-[alpha-D-Man-(1->6)]-beta-D-Man-(1->4)-beta-D-GlcNAc-(1->4)-alpha-D-GlcNAc-diphospho-di-trans,poly-cis-dolichol + 2 GDP + 2 H(+) [RHEA:29523]
Member: dolichyl-P-Man:Man7GlcNAc2-PP-dolichol alpha-1,6-mannosyltransferase (EC 2.4.1.260). Genes: NOO_LOCUS8457 (A0A182EK22)
  an alpha-D-Man-(1->2)-alpha-D-Man-(1->2)-alpha-D-Man-(1->3)-[alpha-D-Man-(1->2)-alpha-D-Man-(1->3)-alpha-D-Man-(1->6)]-beta-D-Man-(1->4)-beta-D-GlcNAc-(1->4)-alpha-D-GlcNAc-diphospho-di-trans,poly-cis-dolichol + a di-trans,poly-cis-dolichyl beta-D-mannosyl phosphate = an alpha-D-Man-(1->2)-alpha-D-Man-(1->2)-alpha-D-Man-(1->3)-[alpha-D-Man-(1->2)-alpha-D-Man-(1->3)-[alpha-D-Man-(1->6)]-alpha-D-Man-(1->6)]-beta-D-Man-(1->4)-beta-D-GlcNAc-(1->4)-alpha-D-GlcNAc-diphospho-di-trans,poly-cis-dolichol + a di-trans,poly-cis-dolichyl phosphate + H(+) [RHEA:29535]
Member: polypeptide N-acetylgalactosaminyltransferase (EC 2.4.1.41). Genes: NOO_LOCUS176 (A0A182DX06)
  L-threonyl-[protein] + UDP-N-acetyl-alpha-D-galactosamine = a 3-O-[N-acetyl-alpha-D-galactosaminyl]-L-threonyl-[protein] + UDP + H(+) [RHEA:52424]
  L-seryl-[protein] + UDP-N-acetyl-alpha-D-galactosamine = a 3-O-[N-acetyl-alpha-D-galactosaminyl]-L-seryl-[protein] + UDP + H(+) [RHEA:23956]
Member: ditrans,polycis-polyprenyl diphosphate synthase [(2E,6E)-farnesyl diphosphate specific] (EC 2.5.1.87). Genes: NOO_LOCUS5774 (A0A182ECI0)
  n isopentenyl diphosphate + (2E,6E)-farnesyl diphosphate = a di-trans,poly-cis-polyprenyl diphosphate + n diphosphate [RHEA:53008]
Member. Genes: NOO_LOCUS2110 (A0A182E2B2)
  N(4)-(alpha-D-Man-(1->2)-alpha-D-Man-(1->2)-alpha-D-Man-(1->3)-[alpha-D-Man-(1->2)-alpha-D-Man-(1->3)-[alpha-D-Man-(1->2)-alpha-D-Man-(1->6)]-alpha-D-Man-(1->6)]-beta-D-Man-(1->4)-beta-D-GlcNAc-(1->4)-beta-D-GlcNAc)-L-asparaginyl-[protein] (N-glucan mannose isomer 9A1,2,3B1,2,3) + UDP-alpha-D-glucose = N(4)-(alpha-D-Glc-(1->3)-alpha-D-Man-(1->2)-alpha-D-Man-(1->2)-alpha-D-Man-(1->3)-[alpha-D-Man-(1->2)-alpha-D-Man-(1->3)-[alpha-D-Man-(1->2)-alpha-D-Man-(1->6)]-alpha-D-Man-(1->6)]-beta-D-Man-(1->4)-beta-D-GlcNAc-(1->4)-beta-D-GlcNAc)-L-asparaginyl-[protein] + UDP + H(+) [RHEA:61304]
Other members. Genes: NOO_LOCUS328 (A0A182DXF2), NOO_LOCUS564 (A0A182DY24), NOO_LOCUS913 (A0A182DZ08), NOO_LOCUS915 (A0A182DZ09), NOO_LOCUS1298 (A0A182E028), NOO_LOCUS2333 (A0A182E2Y0), NOO_LOCUS2687 (A0A182E3X4), NOO_LOCUS3289 (A0A182E5K8), NOO_LOCUS3776 (A0A182E6Y6), NOO_LOCUS4425 (A0A182E8R9), NOO_LOCUS4466 (A0A182E8W0), NOO_LOCUS4818 (A0A182E9V4), NOO_LOCUS4884 (A0A182EA18), NOO_LOCUS5089 (A0A182EAL3), NOO_LOCUS6872 (A0A182EFK6), NOO_LOCUS6952 (A0A182EFT4), NOO_LOCUS7144 (A0A182EGC3), NOO_LOCUS7365 (A0A182EGZ1), NOO_LOCUS7560 (A0A182EHI5), NOO_LOCUS8313 (A0A182EJM8), NOO_LOCUS9022 (A0A182ELN2), NOO_LOCUS9147 (A0A182EM05), NOO_LOCUS11064 (A0A182ESE5), NOO_LOCUS11651 (A0A182EU22), NOO_LOCUS7692 (A0A3P6TFT2), NOO_LOCUS13252 (A0A3P7K9Z4), NOO_LOCUS9420 (A0A3P7KH86), NOO_LOCUS9616 (A0A3P7M0Q5)

Pathway: protein glycosylation (protein modification) in Onchocerca ochengi.
